Glycolysis in Nyctibius grandis

Class: Carbohydrate degradation. Proteins placed by automatic annotation (unreviewed entries).

Sub-pathway: D-glyceraldehyde 3-phosphate and glycerone phosphate from D-glucose
Step 1 of 4: hexokinase (EC 2.7.1.1); glucokinase (EC 2.7.1.2). Genes: Hk2_0 (NYCGRA_R10813, A0A7L2G2W8), Hk1_0 (NYCGRA_R04467, A0A7L2GQM5), Hk1_1 (NYCGRA_R04470, A0A7L2GWG5)
  D-glucose + ATP = D-glucose 6-phosphate + ADP + H(+) [RHEA:17825]
  a D-hexose + ATP = a D-hexose 6-phosphate + ADP + H(+) [RHEA:22740]
  D-fructose + ATP = D-fructose 6-phosphate + ADP + H(+) [RHEA:16125]
Step 1 of 4: hexokinase (EC 2.7.1.1); glucokinase (EC 2.7.1.2); mannokinase (EC 2.7.1.7). Genes: Hk2_1 (NYCGRA_R04535, A0A7L2GC17), Gck (NYCGRA_R02963, A0A7L2GTB6)
  D-glucose + ATP = D-glucose 6-phosphate + ADP + H(+) [RHEA:17825]
  a D-hexose + ATP = a D-hexose 6-phosphate + ADP + H(+) [RHEA:22740]
  D-fructose + ATP = D-fructose 6-phosphate + ADP + H(+) [RHEA:16125]
  D-mannose + ATP = D-mannose 6-phosphate + ADP + H(+) [RHEA:11028]
Step 2 of 4: glucose-6-phosphate isomerase (EC 5.3.1.9). Genes: Gpi (NYCGRA_R13235, A0A7L2GCS3)
  alpha-D-glucose 6-phosphate = beta-D-fructose 6-phosphate [RHEA:11816]
Step 3 of 4: 6-phosphofructokinase (EC 2.7.1.11). Genes: Pfkp (NYCGRA_R09440, A0A7L2GDW4), Pfkm_1 (NYCGRA_R03664, A0A7L2GY70), Pfkl_1 (NYCGRA_R07845, A0A7L2GYM5), Pfkl_0 (NYCGRA_R07843, A0A7L2GZP6), Pfkm_0 (NYCGRA_R03663, A0A7L2H1D7)
  beta-D-fructose 6-phosphate + ATP = beta-D-fructose 1,6-bisphosphate + ADP + H(+) [RHEA:16109]
Step 4 of 4: fructose-bisphosphate aldolase (EC 4.1.2.13). Genes: Aldoc_0 (NYCGRA_R07897, A0A7L2G0R2), Aldoc_1 (NYCGRA_R06930, A0A7L2GNM9), Aldob (NYCGRA_R06605, A0A7L2GVW4)
  beta-D-fructose 1,6-bisphosphate = D-glyceraldehyde 3-phosphate + dihydroxyacetone phosphate [RHEA:14729]

Sub-pathway: D-glyceraldehyde 3-phosphate from glycerone phosphate
Step 1 of 1: triose-phosphate isomerase (EC 5.3.1.1); methylglyoxal synthase (EC 4.2.3.3). Genes: Tpi1 (NYCGRA_R13977, A0A7L2FZX8)
  D-glyceraldehyde 3-phosphate = dihydroxyacetone phosphate [RHEA:18585]
  dihydroxyacetone phosphate = methylglyoxal + phosphate [RHEA:17937]

Sub-pathway: pyruvate from D-glyceraldehyde 3-phosphate
Step 1 of 5: glyceraldehyde-3-phosphate dehydrogenase (phosphorylating) (EC 1.2.1.12); glyceraldehyde-3-phosphate dehydrogenase (NAD(P)(+)) (phosphorylating) (EC 1.2.1.59). Genes: Gapdh (NYCGRA_R06952, A0A7L2GG05)
  D-glyceraldehyde 3-phosphate + phosphate + NAD(+) = (2R)-3-phospho-glyceroyl phosphate + NADH + H(+) [RHEA:10300]
  S-nitroso-L-cysteinyl-[GAPDH] + L-cysteinyl-[protein] = L-cysteinyl-[GAPDH] + S-nitroso-L-cysteinyl-[protein] [RHEA:66684]
Step 2 of 5: phosphoglycerate kinase (EC 2.7.2.3). Genes: Pgk (NYCGRA_R08871, A0A7L2GBS1)
  (2R)-3-phosphoglycerate + ATP = (2R)-3-phospho-glyceroyl phosphate + ADP [RHEA:14801]
Step 4 of 5: phosphopyruvate hydratase (EC 4.2.1.11). Genes: Eno1 (NYCGRA_R10702, A0A7L2FZD5), Eno4 (NYCGRA_R08929, A0A7L2GGF2)
  (2R)-2-phosphoglycerate = phosphoenolpyruvate + H2O [RHEA:10164]
Step 5 of 5: pyruvate kinase (EC 2.7.1.40). Genes: Pkm (NYCGRA_R07957, A0A7L2GL93)
  pyruvate + ATP = phosphoenolpyruvate + ADP + H(+) [RHEA:18157]

Not placed at a step:
Other members. Genes: Eno2 (NYCGRA_R00861, A0A7L2GKA1)
